Organism: Populus trichocarpa
Source: MapMan bin assignment (PLAZA 5.0)

Genes assigned to this bin (1):
- LOC7486066 (beta-ureidopropionase)

MapMan bin: Nucleotide metabolism > pyrimidines > catabolism > beta-ureidopropionase (PYD3)
Identifier: 6.2.4.5
Parent bin: Nucleotide metabolism > pyrimidines > catabolism
